Phosphatidylinositol phosphate biosynthesis in Leptocoma aspasia

Class: Phospholipid metabolism. Proteins placed by automatic annotation (unreviewed entries).

Member: phosphatidylinositol-4,5-bisphosphate 3-kinase (EC 2.7.1.153); phosphatidylinositol 3-kinase (EC 2.7.1.137). Genes: Pik3cd (LEPASP_R06203, A0A7L0UUE4)
  a 1,2-diacyl-sn-glycero-3-phospho-(1D-myo-inositol-4,5-bisphosphate) + ATP = a 1,2-diacyl-sn-glycero-3-phospho-(1D-myo-inositol-3,4,5-trisphosphate) + ADP + H(+) [RHEA:21292]
  a 1,2-diacyl-sn-glycero-3-phospho-(1D-myo-inositol) + ATP = a 1,2-diacyl-sn-glycero-3-phospho-(1D-myo-inositol-3-phosphate) + ADP + H(+) [RHEA:12709]
  1-octadecanoyl-2-(5Z,8Z,11Z,14Z)-eicosatetraenoyl-sn-glycero-3-phospho-1D-myo-inositol 4,5-bisphosphate + ATP = 1-octadecanoyl-2-(5Z,8Z,11Z,14Z-eicosatetraenoyl)-sn-glycero-3-phospho-(1D-myo-inositol 3,4,5-triphosphate) + ADP + H(+) [RHEA:43396]
Member: phosphatidylinositol-4,5-bisphosphate 3-kinase (EC 2.7.1.153); non-specific serine/threonine protein kinase (EC 2.7.11.1); phosphatidylinositol 3-kinase (EC 2.7.1.137); phosphatidylinositol-4-phosphate 3-kinase (EC 2.7.1.154). Genes: Pik3cg (LEPASP_R07660, A0A7L0UUJ7)
  a 1,2-diacyl-sn-glycero-3-phospho-(1D-myo-inositol-4,5-bisphosphate) + ATP = a 1,2-diacyl-sn-glycero-3-phospho-(1D-myo-inositol-3,4,5-trisphosphate) + ADP + H(+) [RHEA:21292]
  L-seryl-[protein] + ATP = O-phospho-L-seryl-[protein] + ADP + H(+) [RHEA:17989]
  a 1,2-diacyl-sn-glycero-3-phospho-(1D-myo-inositol) + ATP = a 1,2-diacyl-sn-glycero-3-phospho-(1D-myo-inositol-3-phosphate) + ADP + H(+) [RHEA:12709]
  a 1,2-diacyl-sn-glycero-3-phospho-(1D-myo-inositol 4-phosphate) + ATP = a 1,2-diacyl-sn-glycero-3-phospho-(1D-myo-inositol-3,4-bisphosphate) + ADP + H(+) [RHEA:18373]
